# Vesicle trafficking > endocytic trafficking > Retromer-mediated protein recycling > BLOC-1 regulatory complex

Organism: Sorghum bicolor
Source: MapMan bin assignment (PLAZA 5.0)

Vesicle trafficking > endocytic trafficking > Retromer-mediated protein recycling > BLOC-1 regulatory complex > component BLOS1 (1):
- LOC8080001 (biogenesis of lysosome-related organelles complex 1 subunit 1)

Vesicle trafficking > endocytic trafficking > Retromer-mediated protein recycling > BLOC-1 regulatory complex > component BLOS2 (1):
- LOC8079447 (biogenesis of lysosome-related organelles complex 1 subunit 2)

Identifier: 22.4.2.4
Parent bin: Vesicle trafficking > endocytic trafficking > Retromer-mediated protein recycling
Child terms with annotated genes: Vesicle trafficking > endocytic trafficking > Retromer-mediated protein recycling > BLOC-1 regulatory complex > component BLOS1 (1); Vesicle trafficking > endocytic trafficking > Retromer-mediated protein recycling > BLOC-1 regulatory complex > component BLOS2 (1)
